Menaquinone biosynthesis in Candidatus Hydrogenosomobacter endosymbioticus

Genome GCF_021654655.1 (Alphaproteobacteria); 1 of 12 orthologous groups present.

- MtnN, Futalosine hydrolase (COG0775; EC 3.2.2.26): HYD_RS03685 (WP_236865029.1, 536 aa)
Not found in this genome: MenF (COG1169), MenD (COG1165), MenH (COG0596), MenC (COG1441), MenE/FadK (COG0318), MenB (COG0447), FadM (COG0824), MenA (COG1575), MqnA (COG1427), Add (COG1816), MqnD (COG2107)
